Organism: Sneathiella litorea. Proteins placed by automatic annotation (unreviewed entries).

Sub-pathway: menaquinol from 1,4-dihydroxy-2-naphthoate
Step 2 of 2: demethylmenaquinone methyltransferase (EC 2.1.1.163); 2-methoxy-6-polyprenyl-1,4-benzoquinol methylase (EC 2.1.1.201). Genes: ubiE (GQE98_03760, A0A6L8W3S8)
  a 2-demethylmenaquinol + S-adenosyl-L-methionine = a menaquinol + S-adenosyl-L-homocysteine + H(+) [RHEA:42640]
  a 2-methoxy-6-(all-trans-polyprenyl)benzene-1,4-diol + S-adenosyl-L-methionine = a 5-methoxy-2-methyl-3-(all-trans-polyprenyl)benzene-1,4-diol + S-adenosyl-L-homocysteine + H(+) [RHEA:28286]

Pathway: menaquinone biosynthesis (quinol/quinone metabolism) in Sneathiella litorea.
